Organism: Oryza sativa ssp. indica
Source: MapMan bin assignment (PLAZA 5.0)

Ribulose-1,5-bisphosphat carboxylase/oxygenase (RuBisCo) activity (27):
OsR498G0022194300.01, OsR498G0022202500.01, OsR498G0022240900.01, OsR498G0202806100.01, OsR498G0202986700.01, OsR498G0204884600.01, OsR498G0306392300.01, OsR498G0307244500.01, OsR498G0307400200.01, OsR498G0611505800.01, OsR498G0611782900.01, OsR498G0611902300.01, OsR498G0612558900.01, OsR498G0816110700.01, OsR498G0917436000.01, OsR498G0917535200.01, OsR498G1018281600.01, OsR498G1018810600.01, OsR498G1019219100.01, OsR498G1119419700.01, OsR498G1120774600.01, OsR498G1221281600.01, OsR498G1221297100.01, OsR498G1221348500.01, OsR498G1221348700.01,
OsR498G1221349500.01, OsR498G1221350300.01

Phosphopentose epimerase (1):
OsR498G0305294500.01

Phosphoribulokinase (2):
OsR498G0409206600.01, OsR498G0204593700.01

NADPH-dependent malate dehydrogenase (1):
OsR498G0816616900.01

Phosphoglycerate kinase (1):
OsR498G0511102000.01

Glyceraldehyde 3-phosphate dehydrogenase (2):
OsR498G0408696100.01, OsR498G0305166900.01

Triosephosphate isomerase (1):
OsR498G0917858600.01

Fructose-1,6-bisphosphatase (1):
OsR498G0305639600.01

Transketolase (2):
OsR498G0611582200.01, OsR498G0407887500.01

Sedoheptulose-1,7-bisphosphatase (1):
OsR498G0407805800.01

Ribose 5-phosphate isomerase (1):
OsR498G0713620600.01

MapMan bin: Photosynthesis > calvin cycle
Identifier: 1.2
Parent bin: Photosynthesis
Child terms with annotated genes: Photosynthesis > calvin cycle > ribulose-1,5-bisphosphat carboxylase/oxygenase (RuBisCo) activity (27); Photosynthesis > calvin cycle > phosphopentose epimerase (1); Photosynthesis > calvin cycle > phosphoribulokinase (2); Photosynthesis > calvin cycle > NADPH-dependent malate dehydrogenase (1); Photosynthesis > calvin cycle > phosphoglycerate kinase (1); Photosynthesis > calvin cycle > glyceraldehyde 3-phosphate dehydrogenase (2); Photosynthesis > calvin cycle > triosephosphate isomerase (1); Photosynthesis > calvin cycle > fructose-1,6-bisphosphatase (1); Photosynthesis > calvin cycle > transketolase (2); Photosynthesis > calvin cycle > sedoheptulose-1,7-bisphosphatase (1); Photosynthesis > calvin cycle > ribose 5-phosphate isomerase (1)
